Photosynthesis > photophosphorylation > photosystem I > PS-I complex > component PsaD
Gossypium hirsutum, MapMan bin assignment (PLAZA 5.0)

Identifier: 1.1.4.2.4
Parent bin: Photosynthesis > photophosphorylation > photosystem I > PS-I complex

Genes assigned to this bin (7):
Gohir.1Z049558 Gohir.D02G038100 Gohir.A08G066200 Gohir.D08G074900 Gohir.A02G031301 Gohir.D12G004300 Gohir.A12G004600
